3-deoxy-D-manno-octulosonate biosynthesis in Litoreibacter albidus

Class: Carbohydrate biosynthesis. Proteins placed by automatic annotation (unreviewed entries).

Sub-pathway: 3-deoxy-D-manno-octulosonate from D-ribulose 5-phosphate
Step 2 of 3: 3-deoxy-8-phosphooctulonate synthase (EC 2.5.1.55). Genes: kdsA (SAMN04488001_1396, A0A1H2V455)
  D-arabinose 5-phosphate + phosphoenolpyruvate + H2O = 3-deoxy-alpha-D-manno-2-octulosonate-8-phosphate + phosphate [RHEA:14053]
